Organism: Petrimonas mucosa ING2-E5A, genome GCF_900095795.1 (Bacteroidota); 6 of 10 orthologous groups of one pathway present.

- ThrA, Homoserine dehydrogenase (COG0460; EC 1.1.1.3): ING2E5A_RS00460 (WP_071135712.1, 814 aa)
- MetA, Homoserine O-succinyltransferase (COG1897; EC 2.3.1.46): ING2E5A_RS08660 (WP_071137063.1, 312 aa)
- MET17, O-acetylhomoserine sulfhydrylase (COG2873; EC 2.5.1.49): ING2E5A_RS08875 (WP_071137101.1, 428 aa), ING2E5A_RS09735 (WP_071137240.1, 408 aa), ING2E5A_RS13155 (WP_071137803.1, 432 aa)
- MetH1, Methionine synthase I (cobalamin-dependent), methyltransferase domain (COG0646; EC 2.1.1.13): ING2E5A_RS05650 (WP_071136572.1, 1226 aa)
- MetH2, Methionine synthase I, cobalamin-binding domain (COG1410; EC 2.1.1.13): ING2E5A_RS05650 (WP_071136572.1, 1226 aa)
- MetK, S-adenosylmethionine synthetase (COG0192; EC 2.5.1.6): ING2E5A_RS12110 (WP_071137621.1, 434 aa)
Not found in this genome: MetC (COG0626), MET2 (COG2021), MetE (COG0620), MetK2 (COG1812)

Pathway or system: Methionine biosynthesis.
